Protein biosynthesis > ribosome biogenesis > rRNA biosynthesis > post-transcriptional rRNA modification > pseudouridylation > H/ACA small nucleolar ribonucleoprotein (snoRNP) rRNA pseudouridylation complex > core component Gar1
Vaccinium macrocarpon, MapMan bin assignment (PLAZA 5.0)

Identifier: 17.1.1.2.2.1.2
Parent bin: Protein biosynthesis > ribosome biogenesis > rRNA biosynthesis > post-transcriptional rRNA modification > pseudouridylation > H/ACA small nucleolar ribonucleoprotein (snoRNP) rRNA pseudouridylation complex

Genes assigned to this bin (1):
- vmacro09141
